One subsystem of 2725477.13 (emmamglass/ProbioticsAndWomensHealth), a genome-scale metabolic model of Pseudomonas tohonis: 49 reactions and 68 genes.
The model file names no subsystems; reactions are grouped by the subsystem or pathway that their identifiers have in BiGG, VMH, KEGG or MetaCyc, so a group may be only a fragment of its pathway.
The model names genes by KEGG entries, such as pset:THL1_737. These are probably homologs, not this organism's own genes.

- Cobalt-precorrin 3 + S-Adenosyl-L-methionine ⇌ Cobalt-precorrin 4 + S-Adenosyl-homocysteine + H+ in the cytosol. precorrin-3B C17-methyltransferase (EC 2.1.1.131), encoded by pset:THL1_737 or fnc:HMPREF0946_00417.
- Precorrin 3B + S-Adenosyl-L-methionine ⇌ Precorrin 4 + S-Adenosyl-homocysteine + 2 H+ in the cytosol. S-Adenosyl-L-methionine:precorrin-3B C17-methyltransferase (EC 2.1.1.131), encoded by pset:THL1_737 or fnc:HMPREF0946_00417.
- S-Adenosyl-L-methionine + H+ + Mg-protoporphyrin IX ⇌ Mg-Protoporphyrin IX 13-monomethyl ester + S-Adenosyl-homocysteine in the cytosol. Magnesium Protoporphyrin Ix Methyltransferase (EC 2.1.1.11), encoded by thaa:CFI11_23860 or cyb:CYB_2107.
- S-Adenosyl-L-methionine + Cobalt-precorrin 5B ⇌ Cobalt-precorrin 6 + S-Adenosyl-homocysteine + H+ in the cytosol. S-Adenosyl-L-Methionine:Cobalt-Precorrin-5B (C1)-Methyltransferase (EC 2.1.1.195), encoded by fpra:CG447_11805 or fpr:FP2_02770 or pth:PTH_0951 or pset:THL1_742.
- 2 S-Adenosyl-L-methionine + UroporphyrinogenIII ⇌ 2 S-Adenosyl-homocysteine + H+ + Precorrin 2 in the cytosol. Uroporphyrinogen Methyltransferase (EC 2.1.1.107), encoded by pre:PCA10_25240 or pset:THL1_5533 or pset:THL1_3667 or xct:J151_02316 or fmy:HO273_02705.
- S-Adenosyl-L-methionine + Precorrin 4 ⇌ Precorrin 5 + S-Adenosyl-homocysteine + H+ in the cytosol. S-adenosyl-L-methionine:precorrin-4 C11 methyltransferase (EC 2.1.1.133), encoded by pae:PA2948.
- S-Adenosyl-L-methionine + Cobalt-precorrin 4 ⇌ S-Adenosyl-homocysteine + Cobalt-precorrin 5 in the cytosol. Precorrin-4 C11-Methyltransferase (EC 2.1.1.133), encoded by pae:PA2948.
- S-Adenosyl-L-methionine + Precorrin 2 ⇌ Precorrin 3A + S-Adenosyl-homocysteine + H+ in the cytosol. S-Adenosyl-L-methionine:precorrin-4 C20-methyltransferase (EC 2.1.1.130), encoded by pre:PCA10_06420.
- S-Adenosyl-L-methionine + Cobalt-precorrin 2 ⇌ Cobalt-factor III + S-Adenosyl-homocysteine + H+ in the cytosol. S-adenosyl-L-methionine:cobalt-factor-II C20-methyltransferase (EC 2.1.1.151), encoded by pre:PCA10_06420.
- Precorrin 6B + 2 S-Adenosyl-L-methionine ⇌ Precorrin 8 + CO2 + 2 S-Adenosyl-homocysteine + 2 H+ in the cytosol. S-Adenosyl-L-Methionine:1-Precorrin-6Y C5,15-Methyltransferase (C-12-Decarboxylating) (EC 2.1.1.132), encoded by pset:THL1_741.
- Precorrin 8 + 3 H+ ⇌ Hydrogenobyrinate in the cytosol. Precorrin 8X 11,12-methylmutase (EC 5.4.1.2, 5.4.99.61), encoded by pset:THL1_739.
- Hydrogenobyrinate + 2 H2O + 2 ATP + 2 L-Glutamine ⇌ Hydrogenobyrinate diamide + 2 ADP + 2 Phosphate + 2 L-Glutamate + 2 H+ in the cytosol. rxn06887 (EC 6.3.5.9), encoded by pre:PCA10_18220.
- Cobyrinate + 2 H2O + 2 ATP + 2 L-Glutamine ⇌ Cob(II)yrinate diamide + 2 ADP + 2 Phosphate + 2 L-Glutamate + 2 H+ in the cytosol. Cobyrinate:L-Glutamine Amido-Ligase (Adp-Forming) (EC 6.3.5.11), encoded by pre:PCA10_18220.
- 4 H2O + 4 ATP + 4 L-Glutamine + Adenosyl cobyrinate diamide ⇌ Adenosylcobyric acid + 4 ADP + 4 Phosphate + 4 L-Glutamate + 4 H+ in the cytosol. adenosylcobyric acid synthase (glutamine-hydrolysing) (EC 6.3.5.10), encoded by pre:PCA10_18260.
- (R)-1-Aminopropan-2-yl phosphate + Adenosylcobyric acid + ATP ⇌ Adenosyl cobinamide phosphate + ADP + Phosphate + H+ in the cytosol. Adenosylcobinamide-Phosphate Synthase (EC 6.3.1.10), encoded by pset:THL1_1819 or mass:CR152_09760 or thv:ADU37_CDS17790 or pset:THL1_1820.
- GTP + Adenosyl cobinamide ⇌ GDP + H+ + Adenosyl cobinamide phosphate in the cytosol. rxn04413 (EC 2.7.1.156), encoded by pre:PCA10_18270.
- GTP + Adenosyl cobinamide phosphate ⇌ Adenosylcobinamide-GDP + PPi in the cytosol. Adenosyl cobinamide phosphate guanyltransferase (EC 2.7.7.62), encoded by pre:PCA10_18270.
- alpha-Ribazole + Adenosylcobinamide-GDP ⇌ H+ + GMP + Calomide in the cytosol. Cobs (EC 2.7.8.26), encoded by pre:PCA10_18300.
- Cbl + ATP ⇌ Calomide + Triphosphate in the cytosol. Atp:Cob(I)Alamin Co-Beta-Adenosyltransferase (EC 2.5.1.17), encoded by pset:THL1_1816 or pre:PCA10_10900 or tto:Thethe_02117.
- Cobinamide + ATP ⇌ Adenosyl cobinamide + Triphosphate in the cytosol. ATP:cobinamide Cobeta-adenosyltransferase (EC 2.5.1.17), encoded by pset:THL1_1816 or pre:PCA10_10900 or tto:Thethe_02117.
- Cob(I)yrinate diamide + ATP ⇌ Adenosyl cobyrinate diamide + Triphosphate in the cytosol. ATP:cob(I)yrinic acid-a,c-diamide Cobeta-adenosyltransferase (EC 2.5.1.17), encoded by pset:THL1_1816 or pre:PCA10_10900 or tto:Thethe_02117.
- 1-Aminopropan-2-ol + ATP + Adenosylcobyric acid ⇌ ADP + Phosphate + H+ + Adenosyl cobinamide in the cytosol. adenosylcobyric acid:(R)-1-aminopropan-2-ol ligase (ADP-forming) (EC 6.3.1.10), encoded by pset:THL1_1819 or mass:CR152_09760 or thv:ADU37_CDS17790 or pset:THL1_1820.
- Adenosyl cobinamide + ATP ⇌ Adenosyl cobinamide phosphate + ADP + H+ in the cytosol. Adenosyl cobinamide kinase (EC 2.7.1.156), encoded by pre:PCA10_18270.
- H2O + ATP + Co2+ + Hydrogenobyrinate diamide ⇌ ADP + Phosphate + 5 H+ + Cob(II)yrinate diamide in the cytosol. Hydrogenobyrinic-Acid-A,C-Diamide:Cobalt Cobalt-Ligase (Adp-Forming) (EC 6.6.1.2), encoded by pset:THL1_750.
- Precorrin 3A + NADH + O2 + 2 H+ ⇌ H2O + NAD + Precorrin 3B in the cytosol. precorrin-3A,NADH:oxygen oxidoreductase (20-hydroxylating) (EC 1.14.13.83), encoded by pset:THL1_740.
- Cobalt-precorrin 5 + H2O ⇌ Acetaldehyde + Cobalt-precorrin 5B + H+ in the cytosol. Cobalt-Precorrin5A Hydrolase (EC 3.7.1.12), encoded by pset:THL1_737 or pre:PCA10_06590.
- Precorrin 2 + NAD ⇌ NADH + 2 H+ + Sirohydrochlorin in the cytosol. S-Adenosyl-L-methionine:uroporphyrin-III C-methyltransferase (EC 1.3.1.76), encoded by pre:PCA10_25240 or fmy:HO273_02705.
- Co2+ + Sirohydrochlorin ⇌ Cobalt-precorrin 2 + 2 H+ in the cytosol. Anaerobic Cobalt Chelatase (EC 4.99.1.3), encoded by kal:KALB_1452 or cfus:CYFUS_006241.
- Sirohydrochlorin + Fe2+ ⇌ Siroheme + 2 H+ in the cytosol. Sirohydrochlorin Ferrochelatase (EC 4.99.1.4), encoded by pre:PCA10_25240 or fmy:HO273_02705.
- NADPH + 2 H+ + Cobalt-precorrin 6 ⇌ Cobalt-precorrin 6B + NADP in the cytosol. precorrin-6A reductase (EC 1.3.1.54), encoded by pre:PCA10_06470.
- UroporphyrinogenI + 4 H+ → CoproporphyrinogenI + 4 CO2 in the cytosol. RXN-10642 (EC 4.1.1.37), encoded by pre:PCA10_52550.
- 4 Fe2+ + O2 + 4 H+ ⇌ 4 fe3 + 2 H2O in the cytosol. Ferroxidase, Iron Ii:Oxygen Oxidoreductase (EC 1.16.3.1), encoded by tii:DY252_07485 or pre:PCA10_50480 or dvn:HQ394_11640 or mmas:MYMAC_001868 or pau:PA14_64520 or pset:THL1_4368.
- Chlorophyllide + Reducedferredoxin + 2 H+ ⇌ 2-deacetyl-2-vinyl bacteriochlorophyllide a + Oxidizedferredoxin in the cytosol. 3-vinylbacteriochlorophyllide-a:ferredoxin oxidoreductase, encoded by meti:DK427_17895.
- 2-devinyl-2-hydroxyethylchlorophyllide a + 2 H+ + Reducedferredoxin ⇌ 3-Hydroxyethylbacteriochlorophyllide a + Oxidizedferredoxin in the cytosol. 3-hydroxyethylbacteriochlorophyllide-a:ferredoxin oxidoreductase, encoded by meti:DK427_17895.
- Dimethylbenzimidazole + Nicotinate ribonucleotide ⇌ alpha-Ribazole 5'-phosphate + H+ + Niacin in the cytosol. CobT (EC 2.4.2.21), encoded by bpl:BURPS1106A_1037 or pset:THL1_1823.
- H2O + alpha-Ribazole 5'-phosphate → alpha-Ribazole + Phosphate in the cytosol. alpha-ribazole 5-phosphate phosphatase (EC 3.1.3.73), encoded by pre:PCA10_18290.
- L-Glutamate1-semialdehyde ⇌ 5-Aminolevulinate in the cytosol. (S)-4-Amino-5-oxopentanoate 4,5-aminomutase (EC 5.4.3.8), encoded by pnc:NCGM2_6303 or palk:PSAKL28_06660 or mshg:MSG_04342.
- 2 5-Aminolevulinate → Porphobilinogen + 2 H2O + H+ in the cytosol. 5-Aminolevulinate hydro-lyase(adding 5-aminolevulinate and (EC 4.2.1.24), encoded by pset:THL1_5513.
- H2O + 4 Porphobilinogen → 4 NH3 + Hydroxymethylbilane in the cytosol. (4-[2-carboxyethyl]-3-[carboxymethyl]pyrrol-2-yl)methyltransferase (hydrolysing) (EC 2.5.1.61, 4.3.1.8), encoded by ppse:BN5_0202.
- Hydroxymethylbilane ⇌ H2O + UroporphyrinogenIII in the cytosol. Hydroxymethylbilane hydro-lyase(cyclizing) (EC 4.2.1.75), encoded by ial:IALB_0540 or pset:THL1_5534.
- UroporphyrinogenIII + 4 H+ → CoproporphyrinogenIII + 4 CO2 in the cytosol. Uroporphyrinogen Iii Decarboxylase (EC 4.1.1.37), encoded by pre:PCA10_52550.
- 2 S-Adenosyl-L-methionine + CoproporphyrinogenIII ⇌ 2 5'-Deoxyadenosine + 2 CO2 + 2 L-Methionine + ProtoporphyrinogenIX in the cytosol. Coproporphyrinogen-Iii:S-Adenosyl-L-Methionine Oxidoreductase(Decarboxylating) (EC 1.3.98.3, 1.3.99.22), encoded by csr:Cspa_c34350 or cap:CLDAP_23350 or pset:THL1_3820 or mox:DAMO_2121.
- 2 ProtoporphyrinogenIX + 3 O2 ⇌ 6 H2O + 2 Protoporphyrin in the cytosol. Protoporphyrinogen Oxidase (Ppox) (EC 1.3.3.4), encoded by aua:M673_17725 or nib:GU926_06320 or cvc:BKX93_21495.
- Mg + Protoporphyrin + H2O + ATP ⇌ Mg-protoporphyrin IX + ADP + Phosphate + 3 H+ in the cytosol. Magnesium-protoporphyrin IX chelatase (EC 6.6.1.1), encoded by mka:MK0192 or synp:Syn7502_00688 or paut:Pdca_14000 or hahe:ENC22_28375 or pset:THL1_746 or hbc:AEM38_14710.
- Protoporphyrin + Fe2+ ⇌ Heme + 2 H+ in the cytosol. FCLT (EC 4.99.1.1), encoded by psh:Psest_2393.
- H2O + Heme + Farnesyldiphosphate ⇌ hemeO + PPi + H+ in the cytosol. Heme O Biosynthesis (EC 2.5.1.-), encoded by pre:PCA10_00580.
- O2 + 2 H+ + CoproporphyrinogenIII → 2 H2O + 2 CO2 + ProtoporphyrinogenIX in the cytosol. Coproporphyrinogen Iii Oxidase (EC 1.3.3.3), encoded by pset:THL1_26.
- Precorrin 6B + NADP ⇌ Precorrin 6A + NADPH + H+ in the cytosol. precorrin-6Y:NADP+ oxidoreductase (EC 1.3.1.54), encoded by pre:PCA10_06470.
- Cobalt-precorrin 8 ⇌ H+ + Cobyrinate in the cytosol. precorrin-8X methylmutase (EC 5.4.1.2, 5.4.99.60), encoded by pset:THL1_739.

Subsystem: Porphyrin and chlorophyll metabolism